Protein modification > targeting peptide maturation > mitochondrion > IMP inner mitochondrial membrane signal peptidase heterodimer > component IMP1
Quercus lobata, MapMan bin assignment (PLAZA 5.0)

Identifier: 18.11.2.1.1
Parent bin: Protein modification > targeting peptide maturation > mitochondrion > IMP inner mitochondrial membrane signal peptidase heterodimer

Genes assigned to this bin (4):
QL04p068957, LOC115990063, LOC115952882, QL05p059492
